FoF1-type ATP synthase in Labilibaculum antarcticum SPP2

Genome GCF_002356295.1 (Bacteroidota); 7 of 12 orthologous groups present.

- AtpA, FoF1-type ATP synthase, alpha subunit (COG0056; EC 7.1.2.2): ALGA_RS08905 (WP_096428990.1, 534 aa)
  ATP + H2O + 4 H(+)(in) = ADP + phosphate + 5 H(+)(out)
- AtpD, FoF1-type ATP synthase, beta subunit (COG0055; EC 7.1.2.2): ALGA_RS08830 (WP_096428978.1, 504 aa)
  ATP + H2O + 4 H(+)(in) = ADP + phosphate + 5 H(+)(out)
- AtpG, FoF1-type ATP synthase, gamma subunit (COG0224; EC 7.1.2.2): ALGA_RS08900 (WP_096428989.1, 290 aa)
  ATP + H2O + 4 H(+)(in) = ADP + phosphate + 5 H(+)(out)
- AtpH, FoF1-type ATP synthase, delta subunit (COG0712; EC 7.1.2.2): ALGA_RS08910 (WP_096428991.1, 182 aa)
  ATP + H2O + 4 H(+)(in) = ADP + phosphate + 5 H(+)(out)
- AtpC, FoF1-type ATP synthase, epsilon subunit (COG0355; EC 7.1.2.2): ALGA_RS08825 (WP_096428977.1, 79 aa)
  ATP + H2O + 4 H(+)(in) = ADP + phosphate + 5 H(+)(out)
- AtpB, FoF1-type ATP synthase, membrane subunit a (COG0356; EC 7.1.2.2): ALGA_RS08925 (WP_096428993.1, 360 aa)
  ATP + H2O + 4 H(+)(in) = ADP + phosphate + 5 H(+)(out)
- AtpF, FoF1-type ATP synthase, membrane subunit b or b' (COG0711; EC 7.1.2.2): ALGA_RS08915 (WP_096428992.1, 164 aa)
  ATP + H2O + 4 H(+)(in) = ADP + phosphate + 5 H(+)(out)
Not found in this genome: AtpE (COG0636), AtpI (COG3312), AtpZ (COG5336), Atp1 (COG5756), AtpR (COG5757)
